Clusters of the STRING functional association network
Organism: Sus scrofa
Each line gives the genes, then the name.

FAM160A2, AKTIP, HOOK3, HOOK2, FAM160A1 -> FHF complex
UTP20, IMP3, UTP11, MPHOSPH10, RCL1, DCAF13, WDR3, NOP14, NOC4L, HEATR1, PDCD11, NOL6, UTP14A, NAT10, UTP15, IMP4, WDR75, UTP18, AATF, UTP3, WDR43, BMS1, EMG1, RRP9, NOL10, WDR36, UTP6, FCF1, TBL3, KRR1, WDR46, UTP4, RRP7A, PWP2 -> Small-subunit processome, and Positive regulation of rRNA processing
SLC7A10, FAM160B2, CPXM2, OVCH2, OVCH1, ADAM28 -> Mixed, incl. D-serine transport, and Trypsin
APBB3, SCPEP1, INKA2, SFXN3, NUAK2 -> Mixed, incl. Peptidase S10, serine carboxypeptidase, and Amyloid beta precursor protein binding family B member 1/2/3
UTP20, MPHOSPH10, RCL1, DCAF13, WDR3, NOP14, NOC4L, HEATR1, PDCD11, NOL6, UTP14A, UTP15, WDR75, UTP18, UTP3, WDR43, BMS1, RRP9, NOL10, WDR36, UTP6, TBL3, WDR46, UTP4, PWP2 -> Small-subunit processome
ANKRD33, SLC6A15, PADI4, F1SER8_PIG, F1SER7_PIG, ANKRD61, ANKRD22, ANKDD1B, F1SRS1_PIG, ANKRD7, GABPB2, A0A286ZVA3_PIG, A0A287A5J9_PIG, FAM240B, ANKDD1A, ASB16, ANKRD39, CCNL2, ANKRD53, A0A5G2QGG8_PIG, A0A5G2QSV0_PIG, ANKRD34A, CLASRP -> CCDC144C-like, coiled-coil domain, and Ankyrin repeats
ANKRD33, SLC6A15, PADI4, F1SER7_PIG, ANKRD61, ANKRD22, ANKDD1B, ANKDD1A, ASB16, ANKRD39, ANKRD53, ANKRD34A -> Mostly uncharacterized, incl. Proline:sodium symporter activity, and Ankyrin repeat domain-containing protein AN34A/B/C
ANKRD33, F1SER7_PIG, ANKDD1B, ASB16, ANKRD39, ANKRD53 -> Mixed, incl. CCDC144C-like, coiled-coil domain, and Regulation of mitotic cytokinesis
MPHOSPH10, DCAF13, WDR3, NOP14, NOC4L, NOL6, UTP14A, UTP15, WDR75, UTP18, UTP3, WDR43, RRP9, NOL10, WDR36, UTP6, TBL3, WDR46, UTP4, PWP2 -> Small-subunit processome
WDR3, UTP15, WDR75, UTP18, WDR43, RRP9, WDR36, UTP6, TBL3, UTP4, PWP2 -> Pwp2p-containing subcomplex of 90S preribosome, and Positive regulation of rRNA processing
F1SER8_PIG, F1SRS1_PIG, ANKRD7, A0A286ZVA3_PIG, A0A5G2QGG8_PIG, A0A5G2QSV0_PIG -> Mixed, incl. CCDC144C-like, coiled-coil domain, and Regulation of feeding behavior
SUSD6, LONP2, SH2D4B, SHQ1, FGD5, FBXO39, DISC1, ARHGEF15, NDE1, TMTC4, C3orf62, A0A287AKX8_PIG, CHN1, RANGRF, NDEL1, FCHSD2, FEZ1, UBOX5, TMCC3, FLACC1, ASGR2, ECT2L, ASGR1, PDZRN3, CCDC28A -> Mostly uncharacterized, incl. Hepatic lectin, N-terminal domain, and NUDE protein, C-terminal conserved region
LONP2, SH2D4B, SHQ1, FBXO39, DISC1, NDE1, RANGRF, NDEL1, FCHSD2, FEZ1, UBOX5, PDZRN3 -> Mixed, incl. NUDE protein, C-terminal conserved region, and Lon protease
WDR3, UTP18, WDR36, UTP6, TBL3, PWP2 -> Pwp2p-containing subcomplex of 90S preribosome
LONP2, RANGRF, FCHSD2, UBOX5, PDZRN3 -> Mixed, incl. Lon protease, and Regulation of bundle of His cell action potential
SUSD6, FGD5, ARHGEF15, TMTC4, C3orf62, A0A287AKX8_PIG, CHN1, TMCC3, FLACC1, ECT2L, CCDC28A -> Mostly uncharacterized, incl. Chimaerin, and Coiled-coil domain-containing protein 28
SUSD6, TMTC4, C3orf62, A0A287AKX8_PIG, CHN1, TMCC3 -> Mixed, incl. Chimaerin, and Protein O-mannosyl-transferase TMTC, DUF1736
FGD5, ARHGEF15, FLACC1, ECT2L, CCDC28A -> Mixed, incl. Coiled-coil domain-containing protein 28, and Ephexin-like
ARL2BP, RSPRY1, TBCB, GPATCH3, TSR3, ARL13A, TBCA, TBCD, RP2, NDP, ZNF408, DTWD2, RS1, DTWD1, FKBP14, TCTA, ZNRF2, ARL2, TSPAN12, NKX6-2, SNX20, PLEKHA8, METTL6, TBCE -> Mixed, incl. Post-chaperonin tubulin folding pathway, and tRNA-uridine aminocarboxypropyltransferase activity
RSPRY1, GPATCH3, NDP, ZNF408, FKBP14, TCTA, ZNRF2, TSPAN12, NKX6-2, SNX20, PLEKHA8 -> Mostly uncharacterized, incl. Glycolipid transfer activity, and Instar larval or pupal development
RSPRY1, FKBP14, NKX6-2, SNX20, PLEKHA8 -> Mixed, incl. Glycolipid transfer activity, and Instar larval or pupal development
TBCB, ARL13A, TBCA, TBCD, TBCE -> Post-chaperonin tubulin folding pathway, and Ubiquitin-like domain
MMP19, PDCD5, ZNF521, SPACA1, ODF1, SPATA46, PDGFRL, CIB4, CCDC62, TBATA, SPACA5, TSSK6, ODF3, SPA17, ACRV1, ZPBP, AGFG1, SSMEM1, CCDC136, DPY19L2, WDR70, PARP8, FAM71B, SPATA20, SPACA3, SPATA19, SPATA9, ROPN1, ZNF131, RASAL2, PRND, AKAP3, PROCA1, FLI1, GOPC, DNAH17, TMEM130, SPATA6, SPATA16, LOC110259943, TSSK4, OAZ3, GGNBP2, SPESP1, LOC100626097, TMEM190, GAPT, ODF4, KLHL10, A0A5G2QC63_PIG, CABYR, PPP1R2, TMEM202, SPATA31D1, CCDC152, SPATA18 -> Mixed, incl. Sperm flagellum, and Acrosome assembly
PDCD5, SPACA1, ODF1, PDGFRL, CIB4, CCDC62, TBATA, SPACA5, TSSK6, ODF3, SPA17, ACRV1, ZPBP, AGFG1, SSMEM1, CCDC136, DPY19L2, FAM71B, SPACA3, SPATA19, SPATA9, ROPN1, AKAP3, PROCA1, FLI1, GOPC, DNAH17, SPATA16, LOC110259943, TSSK4, OAZ3, GGNBP2, SPESP1, LOC100626097, TMEM190, GAPT, ODF4, KLHL10, A0A5G2QC63_PIG, CABYR, PPP1R2, TMEM202, SPATA31D1 -> Mixed, incl. Sperm principal piece, and Acrosomal membrane
SPACA1, ODF1, PDGFRL, CIB4, CCDC62, TBATA, TSSK6, ODF3, SPA17, AGFG1, SSMEM1, CCDC136, DPY19L2, FAM71B, SPATA19, SPATA9, ROPN1, AKAP3, PROCA1, FLI1, GOPC, DNAH17, SPATA16, LOC110259943, TSSK4, OAZ3, GGNBP2, ODF4, KLHL10, CABYR, TMEM202, SPATA31D1 -> Mostly uncharacterized, incl. Sperm fibrous sheath, and Acrosome assembly
ODF1, PDGFRL, TBATA, TSSK6, ODF3, SPA17, CCDC136, FAM71B, SPATA19, SPATA9, ROPN1, AKAP3, PROCA1, FLI1, DNAH17, SPATA16, LOC110259943, OAZ3, GGNBP2, ODF4, CABYR, TMEM202, SPATA31D1 -> Mixed, incl. Sperm fibrous sheath, and Outer dense fiber
ODF1, TBATA, SPA17, CCDC136, FAM71B, SPATA19, ROPN1, AKAP3, PROCA1, LOC110259943, CABYR, TMEM202, SPATA31D1 -> Mixed, incl. Sperm fibrous sheath, and Phospholipase A2
ODF1, SPA17, SPATA19, ROPN1, AKAP3, CABYR -> Mixed, incl. CABYR/SP17, dimerization domain, and A-kinase anchor 110kDa
PDGFRL, TSSK6, ODF3, SPATA9, FLI1, DNAH17, SPATA16, OAZ3, GGNBP2, ODF4 -> Mixed, incl. Ornithine decarboxylase antizyme, and Platelet-derived growth factor beta-receptor activity
TSSK6, DNAH17, SPATA16, OAZ3, GGNBP2 -> Mixed, incl. Ornithine decarboxylase antizyme, and UDP-galactose:glucosylceramide beta-1,4-galactosyltransferase activity
SPACA1, CIB4, SSMEM1, TSSK4, KLHL10 -> Mixed, incl. Peptidyl-threonine autophosphorylation, and Male genitalia morphogenesis
PDCD5, SPACA5, ACRV1, ZPBP, SPACA3, SPESP1, LOC100626097, TMEM190, GAPT, A0A5G2QC63_PIG, PPP1R2 -> Mixed, incl. Protein phosphatase inhibitor 2 (IPP-2), and Glycoside hydrolase, family 22, lysozyme
ACRV1, ZPBP, SPACA3, SPESP1, TMEM190 -> Mixed, incl. Zona-pellucida-binding protein (Sp38), and Acrosomal matrix
MMP19, ZNF521, SPATA46, WDR70, PARP8, SPATA20, ZNF131, RASAL2, PRND, TMEM130, SPATA6, CCDC152, SPATA18 -> Mostly uncharacterized, incl. SPATA6 family, and Scavenger receptor binding
MMP19, SPATA46, SPATA20, RASAL2, PRND, SPATA6, SPATA18 -> Mixed, incl. SPATA6 family, and Regulation of protein activation cascade
ZNF521, WDR70, PARP8, ZNF131, TMEM130, CCDC152 -> Mixed, incl. Scavenger receptor binding, and Regulation of DNA double-strand break processing
KCNK17, KIF24, MARCHF10, HIPK4, CFAP100 -> Mixed, incl. TWIK-related alkaline pH activated K+ channel (TALK), and Domain of unknown function (DUF4200)
IZUMO2, SPACA6, BMP8A, IZUMO3, DCSTAMP, TSSK1B, FADS3, IZUMO1R, TMEM95, TSSK3, DRD1, OCSTAMP, ATRAID, CRABP1, SPACA4, CLGN, BRWD1, TENT5B, CALY, SPACA7, FOLR1, IZUMO1, CCNI, DCST2, SLC2A8, FOLR2, DCST1, GLIPR1L1, IZUMO4 -> Mixed, incl. Fusion of sperm to egg plasma membrane involved in single fertilization, and DC-STAMP-like protein
MPHOSPH10, NOP14, UTP14A, UTP3, WDR46 -> Mixed, incl. Noc4p-Nop14p complex, and Mpp10 complex
IZUMO2, SPACA6, IZUMO3, DCSTAMP, FADS3, IZUMO1R, TMEM95, OCSTAMP, SPACA4, CLGN, SPACA7, FOLR1, IZUMO1, DCST2, SLC2A8, FOLR2, DCST1, GLIPR1L1, IZUMO4 -> Mixed, incl. DC-STAMP-like protein, and Izumo sperm-egg fusion, Ig domain-associated
